A KEGG organism pathway
Organism: Legionella jordanis (Prokaryotes > Bacteria > other Gammaproteobacteria > Legionella)
The steps and any description are KEGG's general ones. This genome's genes are matched to them by orthology.

## Reaction sequence 1
Step 1: Glycine + Lipoylprotein <=> [Protein]-S8-aminomethyldihydrolipoyllysine + CO2 (R03425, EC 1.4.4.2). Catalysed by glycine cleavage system P protein (glycine dehydrogenase) subunit 1: gcsA (NCTC11533_00140); glycine cleavage system P protein (glycine dehydrogenase) subunit 2: gcsB_1 (NCTC11533_00137).
Step 2: [Protein]-S8-aminomethyldihydrolipoyllysine + Tetrahydrofolate <=> Dihydrolipoylprotein + 5,10-Methylenetetrahydrofolate + Ammonia (R04125, EC 2.1.2.10). Catalysed by glycine cleavage system T protein (aminomethyltransferase): gcvT (NCTC11533_00142).
Step 3: Dihydrolipoylprotein => Lipoylprotein. Dihydrolipoylprotein + NAD+ <=> Lipoylprotein + NADH + H+ (R03815, EC 1.8.1.4). Catalysed by dihydrolipoyl dehydrogenase: lpdA (NCTC11533_01231).
Step 4: From the substrate of step 2: Glycine + Tetrahydrofolate => Ammonia + 5,10-Methylenetetrahydrofolate. Glycine + Tetrahydrofolate + NAD+ <=> 5,10-Methylenetetrahydrofolate + Ammonia + CO2 + NADH + H+ (R01221, EC 1.4.1.27). Catalysed by glycine cleavage system P protein (glycine dehydrogenase) subunit 1: gcsA; glycine cleavage system P protein (glycine dehydrogenase) subunit 2: gcsB_1; dihydrolipoyl dehydrogenase: lpdA; glycine cleavage system T protein (aminomethyltransferase): gcvT; glycine cleavage system H protein: gcvH (NCTC11533_00141).

## Further reactions
- L-Aspartate => 4-Phospho-L-aspartate. ATP + L-Aspartate <=> ADP + 4-Phospho-L-aspartate (R00480, EC 2.7.2.4). Catalysed by aspartate kinase: lysC (NCTC11533_00870); bifunctional diaminopimelate decarboxylase / aspartate kinase: lysAC_1 (NCTC11533_00855).
- 4-Phospho-L-aspartate => L-Aspartate 4-semialdehyde. L-Aspartate 4-semialdehyde + Orthophosphate + NADP+ <=> 4-Phospho-L-aspartate + NADPH + H+ (R02291, EC 1.2.1.11). Catalysed by aspartate-semialdehyde dehydrogenase: asd (NCTC11533_00653).
- Glycine <=> L-Serine. 5,10-Methylenetetrahydrofolate + Glycine + H2O <=> Tetrahydrofolate + L-Serine (R00945, EC 2.1.2.1). Catalysed by glycine hydroxymethyltransferase: glyA (NCTC11533_00820).
- L-Serine => Pyruvate. L-Serine <=> Pyruvate + Ammonia (R00220, EC 4.3.1.17, 4.3.1.19). Catalysed by L-serine dehydratase: tdcG (NCTC11533_01901); L-serine/L-threonine ammonia-lyase: psdht (NCTC11533_02328).
- 3-Phosphonooxypyruvate <=> O-Phospho-L-serine. O-Phospho-L-serine + 2-Oxoglutarate <=> 3-Phosphonooxypyruvate + L-Glutamate (R04173, EC 2.6.1.52). Catalysed by phosphoserine aminotransferase: serC (NCTC11533_01247).
- L-Threonine <=> Glycine. L-Threonine <=> Glycine + Acetaldehyde (R00751, EC 4.1.2.48). Catalysed by threonine aldolase: ltaE (NCTC11533_02567).
- Glycine <=> L-2-Amino-3-oxobutanoic acid. Acetyl-CoA + Glycine <=> CoA + L-2-Amino-3-oxobutanoic acid (R00371, EC 2.3.1.29). Catalysed by glycine C-acetyltransferase: kbl (NCTC11533_00734).
- Glycine <=> L-Allothreonine. L-Allothreonine <=> Glycine + Acetaldehyde (R06171, EC 4.1.2.48). Catalysed by threonine aldolase: ltaE.
- L-Allothreonine => L-2-Amino-3-oxobutanoic acid. L-Allothreonine + NADP+ <=> L-2-Amino-3-oxobutanoic acid + NADPH + H+ (R10851, EC 1.1.1.381). Catalysed by 3-hydroxy acid dehydrogenase / malonic semialdehyde reductase: ydfG (NCTC11533_01402).
- L-Threonine => 2-Oxobutanoate. L-Threonine <=> 2-Oxobutanoate + Ammonia (R00996, EC 4.3.1.19). Catalysed by L-serine/L-threonine ammonia-lyase: psdht.
- L-Threonine => L-2-Amino-3-oxobutanoic acid. L-Threonine + NAD+ <=> L-2-Amino-3-oxobutanoic acid + NADH + H+ (R01465, EC 1.1.1.103). Catalysed by threonine 3-dehydrogenase: tdh_1 (NCTC11533_00735).
- L-Serine => Phosphatidylserine. CDP-diacylglycerol + L-Serine <=> CMP + Phosphatidylserine (R01800, EC 2.7.8.8). Catalysed by CDP-diacylglycerol---serine O-phosphatidyltransferase: pssA (NCTC11533_00451).
- L-Serine => L-Tryptophan. L-Serine + Indoleglycerol phosphate <=> L-Tryptophan + D-Glyceraldehyde 3-phosphate + H2O (R02722, EC 4.2.1.20). Catalysed by tryptophan synthase alpha chain: trpA (NCTC11533_01192); tryptophan synthase beta chain: trpB (NCTC11533_01191).
- D-Glycerate <=> Hydroxypyruvate. D-Glycerate + NAD+ <=> Hydroxypyruvate + NADH + H+ (R01388, EC 1.1.1.29). Catalysed by glycerate dehydrogenase: NCTC11533_00585.
- 2-Phospho-D-glycerate <=> 3-Phospho-D-glycerate (R01518, EC 5.4.2.12). Catalysed by 2,3-bisphosphoglycerate-independent phosphoglycerate mutase: gpmI (NCTC11533_00474).

This pathway is Glycine, serine and threonine metabolism - Legionella jordanis.
KEGG pathway ljr00260
Class: Metabolism > Amino acid metabolism

Serine is derived from 3-phospho-D-glycerate, an intermediate of glycolysis, and glycine is derived from serine. Threonine is an essential amino acid, which animals cannot synthesize. In bacteria and plants, threonine is derived from aspartate.

## Modules complete in this genome
- Glycine cleavage system (M00621)
